EMBL GEMs Marinobacter santoriniensis NKSG1: Glycerophospholipid metabolism (part 2 of 2)
Organism: Marinobacter santoriniensis NKSG1
172 reactions and 23 genes.
The model file names no subsystems; reactions are grouped by the subsystem or pathway that their identifiers have in BiGG, VMH, KEGG or MetaCyc, so a group may be only a fragment of its pathway.

91. Glycerol-3-phosphate acyltransferase (C16:0), EC 2.3.1.15
   Glycerol 3-phosphate + Palmitoyl-ACP (n-C16:0ACP) -> 1-hexadecanoyl-sn-glycerol 3-phosphate + Acyl carrier protein  (cytosol)
   Genes: WP_008937446.1

92. Glycerol-3-phosphate acyltransferase (C16:1), EC 2.3.1.15
   Glycerol 3-phosphate + Cis-hexadec-9-enoyl-[acyl-carrier protein] (n-C16:1) -> 1-hexadec-9-enoyl-sn-glycerol 3-phosphate + Acyl carrier protein  (cytosol)
   Genes: WP_008937446.1

93. Glycerol-3-phosphate acyltransferase (C18:0), EC 2.3.1.15
   Glycerol 3-phosphate + Octadecanoyl-ACP (n-C18:0ACP) -> 1-octadecanoyl-sn-glycerol 3-phosphate + Acyl carrier protein  (cytosol)
   Genes: WP_008937446.1

94. Glycerol-3-phosphate acyltransferase (C18:1), EC 2.3.1.15
   Glycerol 3-phosphate + Cis-octadec-11-enoyl-[acyl-carrier protein] (n-C18:1) -> 1-octadec-11-enoyl-sn-glycerol 3-phosphate + Acyl carrier protein  (cytosol)
   Genes: WP_008937446.1

95. Glycerol-3-phosphate dehydrogenase (NAD), EC 1.1.1.94
   Glycerol 3-phosphate + Nicotinamide adenine dinucleotide <-> Dihydroxyacetone phosphate + H+ + Nicotinamide adenine dinucleotide - reduced  (cytosol)
   Genes: WP_008938988.1

96. Glycerol 3 phosphate dehydrogenase  menaquinone 7
   Glycerol 3-phosphate + Menaquinone 7 -> Dihydroxyacetone phosphate + Menaquinol 7  (cytosol)
   Genes: WP_008938249.1

97. Lysophospholipase L2 (2-acylglycerophosphoethanolamine, n-C16:0), EC 3.1.1.5
   2-Acyl-sn-glycero-3-phosphoethanolamine (n-C16:0) + H2O -> Sn-Glycero-3-phosphoethanolamine + H+ + Hexadecanoate (n-C16:0)  (cytosol)
   Genes: WP_008939651.1

98. Glycerophosphodiester phosphodiesterase (Glycerophosphoethanolamine), EC 3.1.4.46
   Sn-Glycero-3-phosphoethanolamine + H2O -> Ethanolamine + Glycerol 3-phosphate + H+  (cytosol)
   Genes: WP_008938748.1

99. Lysophospholipase L2 (2-acylglycerophosphoethanolamine, n-C18:0), EC 3.1.1.5
   2-Acyl-sn-glycero-3-phosphoethanolamine (n-C18:0) + H2O -> Sn-Glycero-3-phosphoethanolamine + H+ + Octadecanoate (n-C18:0)  (cytosol)
   Genes: WP_008939651.1

100. Phosphatidylglycerol phosphate phosphatase (periplasm, n-C14:0), EC 3.1.3.27
   H2O + Phosphatidylglycerophosphate (didodecanoyl, n-C12:0) -> Phosphatidylglycerol (didodecanoyl, n-C12:0) + Phosphate  (periplasm)
   Genes: WP_008940788.1

101. Cardiolipin synthase (periplasmic, n-C12:0)
   2 Phosphatidylglycerol (didodecanoyl, n-C12:0) <-> Cardiolipin (tetradodecanoyl, n-C12:0) + Glycerol  (periplasm)
   Genes: WP_008940556.1

102. Cardiolipin hydrolase (periplasm, n-C12:0)
   Cardiolipin (tetradodecanoyl, n-C12:0) + H2O -> H+ + 1,2-didodecanoyl-sn-glycerol 3-phosphate + Phosphatidylglycerol (didodecanoyl, n-C12:0)  (periplasm)

103. Phospholipase A2 (phosphatidate, n-C12:0) (periplasm), EC 3.1.1.4
   H2O + 1,2-didodecanoyl-sn-glycerol 3-phosphate -> 1-dodecanoyl-sn-glycerol 3-phosphate + Dodecanoate (n-C12:0) + H+  (periplasm)
   Genes: WP_008940509.1

104. Lysophospholipase L1 (2-acylglycerophosphotidate, n-C12:0) (periplasm), EC 3.1.1.5
   1-dodecanoyl-sn-glycerol 3-phosphate + H2O -> Dodecanoate (n-C12:0) + Glycerol 3-phosphate + H+  (periplasm)
   Genes: WP_008938066.1

105. Phospholipase A1 (phosphatidylglycerol, n-C12:0) (periplasm)
   H2O + Phosphatidylglycerol (didodecanoyl, n-C12:0) -> 2-Acyl-sn-glycero-3-phosphoglycerol (n-C12:0) + Dodecanoate (n-C12:0) + H+  (periplasm)
   Genes: WP_008940509.1

106. Phospholipase A2 (phosphatidylglycerol, n-C12:0) (periplasm)
   H2O + Phosphatidylglycerol (didodecanoyl, n-C12:0) -> 1-Acyl-sn-glycero-3-phosphoglycerol (n-C12:0) + Dodecanoate (n-C12:0) + H+  (periplasm)
   Genes: WP_008940509.1

107. Lysophospholipase L1 (2-acylglycerophosphoglycerol, n-C12:0) (periplasm)
   1-Acyl-sn-glycero-3-phosphoglycerol (n-C12:0) + H2O -> Dodecanoate (n-C12:0) + Glycerophosphoglycerol + H+  (periplasm)
   Genes: WP_008938066.1

108. Cardiolipin synthase (periplasmic, n-C16:0)
   2 Phosphatidylglycerol (dihexadecanoyl, n-C16:0) <-> Cardiolipin (tetrahexadecanoyl, n-C16:0) + Glycerol  (periplasm)
   Genes: WP_008940556.1

109. Cardiolipin hydrolase (periplasm, n-C16:0)
   Cardiolipin (tetrahexadecanoyl, n-C16:0) + H2O -> H+ + 1,2-dihexadecanoyl-sn-glycerol 3-phosphate + Phosphatidylglycerol (dihexadecanoyl, n-C16:0)  (periplasm)

110. Phospholipase A2 (phosphatidate, n-C16:0) (periplasm), EC 3.1.1.4
   H2O + 1,2-dihexadecanoyl-sn-glycerol 3-phosphate -> 1-hexadecanoyl-sn-glycerol 3-phosphate + H+ + Hexadecanoate (n-C16:0)  (periplasm)
   Genes: WP_008940509.1

111. Lysophospholipase L1 (2-acylglycerophosphotidate, n-C16:0) (periplasm), EC 3.1.1.5
   1-hexadecanoyl-sn-glycerol 3-phosphate + H2O -> Glycerol 3-phosphate + H+ + Hexadecanoate (n-C16:0)  (periplasm)
   Genes: WP_008938066.1

112. Phospholipase A1 (phosphatidylglycerol, n-C16:0) (periplasm)
   H2O + Phosphatidylglycerol (dihexadecanoyl, n-C16:0) -> 2-Acyl-sn-glycero-3-phosphoglycerol (n-C16:0) + H+ + Hexadecanoate (n-C16:0)  (periplasm)
   Genes: WP_008940509.1

113. Phospholipase A2 (phosphatidylglycerol, n-C16:0) (periplasm)
   H2O + Phosphatidylglycerol (dihexadecanoyl, n-C16:0) -> 1-Acyl-sn-glycero-3-phosphoglycerol (n-C16:0) + H+ + Hexadecanoate (n-C16:0)  (periplasm)
   Genes: WP_008940509.1

114. Lysophospholipase L1 (2-acylglycerophosphoglycerol, n-C16:0) (periplasm)
   1-Acyl-sn-glycero-3-phosphoglycerol (n-C16:0) + H2O -> Glycerophosphoglycerol + H+ + Hexadecanoate (n-C16:0)  (periplasm)
   Genes: WP_008938066.1

115. Cardiolipin synthase (periplasmic, n-C16:1)
   2 Phosphatidylglycerol (dihexadec-9-enoyl, n-C16:1) <-> Cardiolipin (tetrahexadec-9-enoyl, n-C16:1) + Glycerol  (periplasm)
   Genes: WP_008940556.1

116. Cardiolipin hydrolase (periplasm, n-C16:1)
   Cardiolipin (tetrahexadec-9-enoyl, n-C16:1) + H2O -> H+ + 1,2-dihexadec-9-enoyl-sn-glycerol 3-phosphate + Phosphatidylglycerol (dihexadec-9-enoyl, n-C16:1)  (periplasm)

117. Phospholipase A2 (phosphatidate, n-C16:1) (periplasm)
   H2O + 1,2-dihexadec-9-enoyl-sn-glycerol 3-phosphate -> 1-hexadec-9-enoyl-sn-glycerol 3-phosphate + H+ + Hexadecenoate (n-C16:1)  (periplasm)
   Genes: WP_008940509.1

118. Lysophospholipase L1 (2-acylglycerophosphotidate, n-C16:1) (periplasm)
   1-hexadec-9-enoyl-sn-glycerol 3-phosphate + H2O -> Glycerol 3-phosphate + H+ + Hexadecenoate (n-C16:1)  (periplasm)
   Genes: WP_008938066.1

119. Phospholipase A1 (phosphatidylglycerol, n-C16:1) (periplasm)
   H2O + Phosphatidylglycerol (dihexadec-9-enoyl, n-C16:1) -> 2-Acyl-sn-glycero-3-phosphoglycerol (n-C16:1) + H+ + Hexadecenoate (n-C16:1)  (periplasm)
   Genes: WP_008940509.1

120. Phospholipase A2 (phosphatidylglycerol, n-C16:1) (periplasm)
   H2O + Phosphatidylglycerol (dihexadec-9-enoyl, n-C16:1) -> 1-Acyl-sn-glycero-3-phosphoglycerol (n-C16:1) + H+ + Hexadecenoate (n-C16:1)  (periplasm)
   Genes: WP_008940509.1

121. Lysophospholipase L1 (2-acylglycerophosphoglycerol, n-C16:1) (periplasm)
   1-Acyl-sn-glycero-3-phosphoglycerol (n-C16:1) + H2O -> Glycerophosphoglycerol + H+ + Hexadecenoate (n-C16:1)  (periplasm)
   Genes: WP_008938066.1

122. Cardiolipin synthase (periplasmic, n-C18:0)
   2 Phosphatidylglycerol (dioctadecanoyl, n-C18:0) <-> Cardiolipin (tetraoctadecanoyl, n-C18:0) + Glycerol  (periplasm)
   Genes: WP_008940556.1

123. Cardiolipin hydrolase (periplasm, n-C18:0)
   Cardiolipin (tetraoctadecanoyl, n-C18:0) + H2O -> H+ + 1,2-dioctadecanoyl-sn-glycerol 3-phosphate + Phosphatidylglycerol (dioctadecanoyl, n-C18:0)  (periplasm)

124. Phospholipase A2 (phosphatidate, n-C18:0) (periplasm), EC 3.1.1.4
   H2O + 1,2-dioctadecanoyl-sn-glycerol 3-phosphate -> 1-octadecanoyl-sn-glycerol 3-phosphate + H+ + Octadecanoate (n-C18:0)  (periplasm)
   Genes: WP_008940509.1

125. Lysophospholipase L1 (2-acylglycerophosphotidate, n-C18:0) (periplasm), EC 3.1.1.5
   1-octadecanoyl-sn-glycerol 3-phosphate + H2O -> Glycerol 3-phosphate + H+ + Octadecanoate (n-C18:0)  (periplasm)
   Genes: WP_008938066.1

126. Phospholipase A1 (phosphatidylglycerol, n-C18:0) (periplasm)
   H2O + Phosphatidylglycerol (dioctadecanoyl, n-C18:0) -> 2-Acyl-sn-glycero-3-phosphoglycerol (n-C18:0) + H+ + Octadecanoate (n-C18:0)  (periplasm)
   Genes: WP_008940509.1

127. Phospholipase A2 (phosphatidylglycerol, n-C18:0) (periplasm)
   H2O + Phosphatidylglycerol (dioctadecanoyl, n-C18:0) -> 1-Acyl-sn-glycero-3-phosphoglycerol (n-C18:0) + H+ + Octadecanoate (n-C18:0)  (periplasm)
   Genes: WP_008940509.1

128. Lysophospholipase L1 (2-acylglycerophosphoglycerol, n-C18:0) (periplasm)
   1-Acyl-sn-glycero-3-phosphoglycerol (n-C18:0) + H2O -> Glycerophosphoglycerol + H+ + Octadecanoate (n-C18:0)  (periplasm)
   Genes: WP_008938066.1

129. Cardiolipin synthase (periplasmic, n-C18:1)
   2 Phosphatidylglycerol (dioctadec-11-enoyl, n-C18:1) <-> Cardiolipin (tetraoctadec-11-enoyl, n-C18:1) + Glycerol  (periplasm)
   Genes: WP_008940556.1

130. Cardiolipin hydrolase (periplasm, n-C18:1)
   Cardiolipin (tetraoctadec-11-enoyl, n-C18:1) + H2O -> H+ + 1,2-dioctadec-11-enoyl-sn-glycerol 3-phosphate + Phosphatidylglycerol (dioctadec-11-enoyl, n-C18:1)  (periplasm)

131. Phospholipase A2 (phosphatidate, n-C18:1) (periplasm)
   H2O + 1,2-dioctadec-11-enoyl-sn-glycerol 3-phosphate -> 1-octadec-11-enoyl-sn-glycerol 3-phosphate + H+ + Octadecenoate (n-C18:1)  (periplasm)
   Genes: WP_008940509.1

132. Lysophospholipase L1 (2-acylglycerophosphotidate, n-C18:1) (periplasm)
   1-octadec-11-enoyl-sn-glycerol 3-phosphate + H2O -> Glycerol 3-phosphate + H+ + Octadecenoate (n-C18:1)  (periplasm)
   Genes: WP_008938066.1

133. Phospholipase A1 (phosphatidylglycerol, n-C18:1) (periplasm)
   H2O + Phosphatidylglycerol (dioctadec-11-enoyl, n-C18:1) -> 2-Acyl-sn-glycero-3-phosphoglycerol (n-C18:1) + H+ + Octadecenoate (n-C18:1)  (periplasm)
   Genes: WP_008940509.1

134. Phospholipase A2 (phosphatidylglycerol, n-C18:1) (periplasm)
   H2O + Phosphatidylglycerol (dioctadec-11-enoyl, n-C18:1) -> 1-Acyl-sn-glycero-3-phosphoglycerol (n-C18:1) + H+ + Octadecenoate (n-C18:1)  (periplasm)
   Genes: WP_008940509.1

135. Lysophospholipase L1 (2-acylglycerophosphoglycerol, n-C18:1) (periplasm)
   1-Acyl-sn-glycero-3-phosphoglycerol (n-C18:1) + H2O -> Glycerophosphoglycerol + H+ + Octadecenoate (n-C18:1)  (periplasm)
   Genes: WP_008938066.1

136. Phosphatidylglycerol phosphate phosphatase (periplasm, n-C14:0)
   H2O + Phosphatidylglycerophosphate (ditetradecanoyl, n-C14:0) -> Phosphatidylglycerol (ditetradecanoyl, n-C14:0) + Phosphate  (periplasm)

137. Phospholipase A1 (phosphatidylglycerol, n-C14:0) (periplasm)
   H2O + Phosphatidylglycerol (ditetradecanoyl, n-C14:0) -> 2-Acyl-sn-glycero-3-phosphoglycerol (n-C14:0) + H+ + Tetradecanoate (n-C14:0)  (periplasm)
   Genes: WP_008940509.1

138. Phospholipase A2 (phosphatidylglycerol, n-C14:0) (periplasm)
   H2O + Phosphatidylglycerol (ditetradecanoyl, n-C14:0) -> 1-Acyl-sn-glycero-3-phosphoglycerol (n-C14:0) + H+ + Tetradecanoate (n-C14:0)  (periplasm)
   Genes: WP_008940509.1

139. Lysophospholipase L1 (2-acylglycerophosphoglycerol, n-C14:0) (periplasm)
   1-Acyl-sn-glycero-3-phosphoglycerol (n-C14:0) + H2O -> Glycerophosphoglycerol + H+ + Tetradecanoate (n-C14:0)  (periplasm)
   Genes: WP_008938066.1

140. Phosphatidylglycerol phosphate phosphatase (periplasm, n-C14:1)
   H2O + Phosphatidylglycerophosphate (ditetradec-7-enoyl, n-C14:1) -> Phosphatidylglycerol (ditetradec-7-enoyl, n-C14:1) + Phosphate  (periplasm)

141. Phospholipase A1 (phosphatidylglycerol, n-C14:1) (periplasm)
   H2O + Phosphatidylglycerol (ditetradec-7-enoyl, n-C14:1) -> 2-Acyl-sn-glycero-3-phosphoglycerol (n-C14:1) + H+ + Tetradecenoate (n-C14:1)  (periplasm)
   Genes: WP_008940509.1

142. Phospholipase A2 (phosphatidylglycerol, n-C14:1) (periplasm)
   H2O + Phosphatidylglycerol (ditetradec-7-enoyl, n-C14:1) -> 1-Acyl-sn-glycero-3-phosphoglycerol (n-C14:1) + H+ + Tetradecenoate (n-C14:1)  (periplasm)
   Genes: WP_008940509.1

143. Lysophospholipase L1 (2-acylglycerophosphoglycerol, n-C14:1) (periplasm)
   1-Acyl-sn-glycero-3-phosphoglycerol (n-C14:1) + H2O -> Glycerophosphoglycerol + H+ + Tetradecenoate (n-C14:1)  (periplasm)
   Genes: WP_008938066.1

144. Phosphatidylglycerol phosphate phosphatase (periplasm, n-C16:0), EC 3.1.3.27
   H2O + Phosphatidylglycerophosphate (dihexadecanoyl, n-C16:0) -> Phosphatidylglycerol (dihexadecanoyl, n-C16:0) + Phosphate  (periplasm)
   Genes: WP_008940788.1

145. Phosphatidylglycerol phosphate phosphatase (periplasm, n-C16:1), EC 3.1.3.27
   H2O + Phosphatidylglycerophosphate (dihexadec-9-enoyl, n-C16:1) -> Phosphatidylglycerol (dihexadec-9-enoyl, n-C16:1) + Phosphate  (periplasm)
   Genes: WP_008940788.1

146. Phosphatidylglycerol phosphate phosphatase (periplasm, n-C18:0), EC 3.1.3.27
   H2O + Phosphatidylglycerophosphate (dioctadecanoyl, n-C18:0) -> Phosphatidylglycerol (dioctadecanoyl, n-C18:0) + Phosphate  (periplasm)
   Genes: WP_008940788.1

147. Phosphatidylglycerol phosphate phosphatase (periplasm, n-C18:1), EC 3.1.3.27
   H2O + Phosphatidylglycerophosphate (dioctadec-11-enoyl, n-C18:1) -> Phosphatidylglycerol (dioctadec-11-enoyl, n-C18:1) + Phosphate  (periplasm)
   Genes: WP_008940788.1

148. Phospholipase A1 (phosphatidylethanolamine, n-C12:0) (periplasm)
   H2O + Phosphatidylethanolamine (didodecanoyl, n-C12:0) -> 2-Acyl-sn-glycero-3-phosphoethanolamine (n-C12:0) + Dodecanoate (n-C12:0) + H+  (periplasm)
   Genes: WP_008940509.1

149. Phospholipase A1 (phosphatidylethanolamine, n-C14:0) (periplasm)
   H2O + Phosphatidylethanolamine (ditetradecanoyl, n-C14:0) -> 2-Acyl-sn-glycero-3-phosphoethanolamine (n-C14:0) + H+ + Tetradecanoate (n-C14:0)  (periplasm)
   Genes: WP_008940509.1

150. Phospholipase A1 (phosphatidylethanolamine, n-C14:1) (periplasm)
   H2O + Phosphatidylethanolamine (ditetradec-7-enoyl, n-C14:1) -> 2-Acyl-sn-glycero-3-phosphoethanolamine (n-C14:1) + H+ + Tetradecenoate (n-C14:1)  (periplasm)
   Genes: WP_008940509.1

151. Phospholipase A1 (phosphatidylethanolamine, n-C16:0) (periplasm), EC 3.1.1.32
   H2O + Phosphatidylethanolamine (dihexadecanoyl, n-C16:0) -> 2-Acyl-sn-glycero-3-phosphoethanolamine (n-C16:0) + H+ + Hexadecanoate (n-C16:0)  (periplasm)
   Genes: WP_008940509.1

152. Phospholipase A1 (phosphatidylethanolamine, n-C16:1) (periplasm)
   H2O + Phosphatidylethanolamine (dihexadec-9enoyl, n-C16:1) -> 2-Acyl-sn-glycero-3-phosphoethanolamine (n-C16:1) + H+ + Hexadecenoate (n-C16:1)  (periplasm)
   Genes: WP_008940509.1

153. Phospholipase A1 (phosphatidylethanolamine, n-C18:0) (periplasm), EC 3.1.1.32
   H2O + Phosphatidylethanolamine (dioctadecanoyl, n-C18:0) -> 2-Acyl-sn-glycero-3-phosphoethanolamine (n-C18:0) + H+ + Octadecanoate (n-C18:0)  (periplasm)
   Genes: WP_008940509.1

154. Phospholipase A1 (phosphatidylethanolamine, n-C18:1) (periplasm)
   H2O + Phosphatidylethanolamine (dioctadec-11-enoyl, n-C18:1) -> 2-Acyl-sn-glycero-3-phosphoethanolamine (n-C18:1) + H+ + Octadecenoate (n-C18:1)  (periplasm)
   Genes: WP_008940509.1

155. Phospholipase A2 (phosphatidate, n-C14:0) (periplasm), EC 3.1.1.4
   H2O + 1,2-ditetradecanoyl-sn-glycerol 3-phosphate -> 1-tetradecanoyl-sn-glycerol 3-phosphate + H+ + Tetradecanoate (n-C14:0)  (periplasm)
   Genes: WP_008940509.1

156. Lysophospholipase L1 (2-acylglycerophosphotidate, n-C14:0) (periplasm), EC 3.1.1.5
   1-tetradecanoyl-sn-glycerol 3-phosphate + H2O -> Glycerol 3-phosphate + H+ + Tetradecanoate (n-C14:0)  (periplasm)
   Genes: WP_008938066.1

157. Phospholipase A2 (phosphatidate, n-C14:1) (periplasm), EC 3.1.1.4
   H2O + 1,2-ditetradec-7-enoyl-sn-glycerol 3-phosphate -> 1-tetradec-7-enoyl-sn-glycerol 3-phosphate + H+ + Tetradecenoate (n-C14:1)  (periplasm)
   Genes: WP_008940509.1

158. Lysophospholipase L1 (2-acylglycerophosphotidate, n-C14:1) (periplasm), EC 3.1.1.5
   1-tetradec-7-enoyl-sn-glycerol 3-phosphate + H2O -> Glycerol 3-phosphate + H+ + Tetradecenoate (n-C14:1)  (periplasm)
   Genes: WP_008938066.1

159. Phospholipase A2 (phosphatidylethanolamine, n-C12:0) (periplasm)
   H2O + Phosphatidylethanolamine (didodecanoyl, n-C12:0) -> 1-Acyl-sn-glycero-3-phosphoethanolamine (n-C12:0) + Dodecanoate (n-C12:0) + H+  (periplasm)
   Genes: WP_008940509.1

160. Lysophospholipase L1 (2-acylglycerophosphoethanolamine, n-C12:0) (periplasm)
   1-Acyl-sn-glycero-3-phosphoethanolamine (n-C12:0) + H2O -> Dodecanoate (n-C12:0) + Sn-Glycero-3-phosphoethanolamine + H+  (periplasm)
   Genes: WP_008938066.1

161. Phospholipase A2 (phosphatidylethanolamine, n-C14:0) (periplasm)
   H2O + Phosphatidylethanolamine (ditetradecanoyl, n-C14:0) -> 1-Acyl-sn-glycero-3-phosphoethanolamine (n-C14:0) + H+ + Tetradecanoate (n-C14:0)  (periplasm)
   Genes: WP_008940509.1

162. Lysophospholipase L1 (2-acylglycerophosphoethanolamine, n-C14:0) (periplasm)
   1-Acyl-sn-glycero-3-phosphoethanolamine (n-C14:0) + H2O -> Sn-Glycero-3-phosphoethanolamine + H+ + Tetradecanoate (n-C14:0)  (periplasm)
   Genes: WP_008938066.1

163. Phospholipase A2 (phosphatidylethanolamine, n-C14:1) (periplasm)
   H2O + Phosphatidylethanolamine (ditetradec-7-enoyl, n-C14:1) -> 1-Acyl-sn-glycero-3-phosphoethanolamine (n-C14:1) + H+ + Tetradecenoate (n-C14:1)  (periplasm)
   Genes: WP_008940509.1

164. Lysophospholipase L1 (2-acylglycerophosphoethanolamine, n-C14:1) (periplasm)
   1-Acyl-sn-glycero-3-phosphoethanolamine (n-C14:1) + H2O -> Sn-Glycero-3-phosphoethanolamine + H+ + Tetradecenoate (n-C14:1)  (periplasm)
   Genes: WP_008938066.1

165. Phospholipase A2 (phosphatidylethanolamine, n-C16:0) (periplasm)
   H2O + Phosphatidylethanolamine (dihexadecanoyl, n-C16:0) -> 1-Acyl-sn-glycero-3-phosphoethanolamine (n-C16:0) + H+ + Hexadecanoate (n-C16:0)  (periplasm)
   Genes: WP_008940509.1

166. Lysophospholipase L1 (2-acylglycerophosphoethanolamine, n-C16:0) (periplasm)
   1-Acyl-sn-glycero-3-phosphoethanolamine (n-C16:0) + H2O -> Sn-Glycero-3-phosphoethanolamine + H+ + Hexadecanoate (n-C16:0)  (periplasm)
   Genes: WP_008938066.1

167. Phospholipase A2 (phosphatidylethanolamine, n-C16:1) (periplasm)
   H2O + Phosphatidylethanolamine (dihexadec-9enoyl, n-C16:1) -> 1-Acyl-sn-glycero-3-phosphoethanolamine (n-C16:1) + H+ + Hexadecenoate (n-C16:1)  (periplasm)
   Genes: WP_008940509.1

168. Lysophospholipase L1 (2-acylglycerophosphoethanolamine, n-C16:1) (periplasm)
   1-Acyl-sn-glycero-3-phosphoethanolamine (n-C16:1) + H2O -> Sn-Glycero-3-phosphoethanolamine + H+ + Hexadecenoate (n-C16:1)  (periplasm)
   Genes: WP_008938066.1

169. Phospholipase A2 (phosphatidylethanolamine, n-C18:0) (periplasm)
   H2O + Phosphatidylethanolamine (dioctadecanoyl, n-C18:0) -> 1-Acyl-sn-glycero-3-phosphoethanolamine (n-C18:0) + H+ + Octadecanoate (n-C18:0)  (periplasm)
   Genes: WP_008940509.1

170. Lysophospholipase L1 (2-acylglycerophosphoethanolamine, n-C18:0) (periplasm)
   1-Acyl-sn-glycero-3-phosphoethanolamine (n-C18:0) + H2O -> Sn-Glycero-3-phosphoethanolamine + H+ + Octadecanoate (n-C18:0)  (periplasm)
   Genes: WP_008938066.1

171. Phospholipase A2 (phosphatidylethanolamine, n-C18:1) (periplasm)
   H2O + Phosphatidylethanolamine (dioctadec-11-enoyl, n-C18:1) -> 1-Acyl-sn-glycero-3-phosphoethanolamine (n-C18:1) + H+ + Octadecenoate (n-C18:1)  (periplasm)
   Genes: WP_008940509.1

172. Lysophospholipase L1 (2-acylglycerophosphoethanolamine, n-C18:1) (periplasm)
   1-Acyl-sn-glycero-3-phosphoethanolamine (n-C18:1) + H2O -> Sn-Glycero-3-phosphoethanolamine + H+ + Octadecenoate (n-C18:1)  (periplasm)
   Genes: WP_008938066.1